Coenzyme metabolism > iron-sulfur cluster assembly machinery > plastidial SUF system > assembly phase
Vaccinium macrocarpon, MapMan bin assignment (PLAZA 5.0)

Identifier: 7.11.1.1
Parent bin: Coenzyme metabolism > iron-sulfur cluster assembly machinery > plastidial SUF system
Child terms with annotated genes: Coenzyme metabolism > iron-sulfur cluster assembly machinery > plastidial SUF system > assembly phase > SUF-BCD scaffold complex (3); Coenzyme metabolism > iron-sulfur cluster assembly machinery > plastidial SUF system > assembly phase > SUF-SE sulfur transfer complex (5)

Coenzyme metabolism > iron-sulfur cluster assembly machinery > plastidial SUF system > assembly phase > SUF-BCD scaffold complex (3):
- vmacro14161
- vmacro15813
- vmacro10117

Coenzyme metabolism > iron-sulfur cluster assembly machinery > plastidial SUF system > assembly phase > SUF-SE sulfur transfer complex (5):
- vmacro01506
- vmacro09612
- vmacro11619
- vmacro16649
- vmacro22879
